Pathway: O-Antigen nucleotide sugar biosynthesis - Paenibacillus sabinae
KEGG pathway psab00541
Organism: Paenibacillus sabinae (Prokaryotes > Bacteria > Bacilli > Paenibacillus)
Genes are placed on KEGG's reference pathway by orthology. The organism may not use every step.
Class: Metabolism > Glycan biosynthesis and metabolism

The O-antigen is a repetitive glycan polymer with a repeat unit of two to six sugar residues, and comprises the outermost and immunogenic domain of the lipopolysaccharide (map00540). Most of the sugar residues are derived from nucleotide sugars and the genes for their biosynthesis seem to be well conserved among Gram-negative bacterial species. They include UDP-sugars synthesized from Glc-1P via UDP-Glc or from GlcNAc-1P via UDP-GlcNAc, GDP-sugars synthesized from Fru-6P via GDP-Man, and dTDP-sugars and CDP-sugars synthesized from Glc-1P via dTDP-Glc and CDP-Glc, respectively. CMP-sugars are also synthesized from UDP-GlcNAc. The O-antigen nucleotide sugar biosynthesis genes often form gene clusters with glycosyltransferase genes and other processing genes such as for translocation and polymerization.

dTDP-L-Rha biosynthesis, Glc-1P => dTDP-L-Rha (module M00793, complete in this genome)
(1) D-Glucose 1-phosphate => dTDP-glucose. dTTP + D-Glucose 1-phosphate <=> Diphosphate + dTDP-glucose (R02328, EC 2.7.7.24). Catalysed by glucose-1-phosphate thymidylyltransferase: PSAB_21965, PSAB_18930, PSAB_19070.
(2) dTDP-glucose => dTDP-4-oxo-6-deoxy-D-glucose. dTDP-glucose <=> dTDP-4-oxo-6-deoxy-D-glucose + H2O (R06513, EC 4.2.1.46). Catalysed by dTDP-glucose 4,6-dehydratase: PSAB_21915.
(3) dTDP-4-oxo-6-deoxy-D-glucose <=> dTDP-4-dehydro-beta-L-rhamnose (R06514, EC 5.1.3.13). Catalysed by dTDP-4-dehydrorhamnose 3,5-epimerase: PSAB_21970, PSAB_18935.
(4) dTDP-4-dehydro-beta-L-rhamnose => dTDP-L-rhamnose. dTDP-L-rhamnose + NADP+ <=> dTDP-4-dehydro-beta-L-rhamnose + NADPH + H+ (R02777, EC 1.1.1.133). Catalysed by dTDP-4-dehydrorhamnose reductase: PSAB_21910, PSAB_18885.

CDP-Abe biosynthesis, Glc-1P => CDP-Abe (module M01030, partly present)
(1) D-Glucose 1-phosphate <=> CDP-glucose. CTP + D-Glucose 1-phosphate <=> Diphosphate + CDP-glucose (R00956, EC 2.7.7.33). Catalysed by glucose-1-phosphate cytidylyltransferase: PSAB_18950.
(2) CDP-glucose => CDP-4-dehydro-6-deoxy-D-glucose. CDP-glucose <=> CDP-4-dehydro-6-deoxy-D-glucose + H2O (R02426, EC 4.2.1.45). Catalysed by CDP-glucose 4,6-dehydratase: PSAB_18945.
(3) CDP-4-dehydro-6-deoxy-D-glucose => CDP-4-dehydro-3,6-dideoxy-D-glucose. Reaction R03391 or R03392. No gene is listed for this step.
(4) CDP-4-dehydro-3,6-dideoxy-D-glucose => CDP-abequose. Reaction R08711. No gene is listed for this step.

Further reactions
- UDP-N-acetyl-alpha-D-glucosamine => UDP-2-acetamido-2,6-dideoxy-beta-L-arabino-hexos-4-ulose. UDP-N-acetyl-alpha-D-glucosamine <=> UDP-2-acetamido-2,6-dideoxy-beta-L-arabino-hexos-4-ulose + H2O (R09697, EC 4.2.1.115). Catalysed by UDP-N-acetylglucosamine 4,6-dehydratase: PSAB_18890.
- UDP-N-acetyl-alpha-D-glucosamine => UDP-2-acetamido-4-dehydro-2,6-dideoxyglucose. UDP-N-acetyl-alpha-D-glucosamine <=> UDP-2-acetamido-4-dehydro-2,6-dideoxyglucose + H2O (R10266, EC 4.2.1.135). Catalysed by UDP-N-acetylglucosamine 4,6-dehydratase: PSAB_04165.
- UDP-glucose => UDP-glucuronate. UDP-glucose + H2O + 2 NAD+ <=> UDP-glucuronate + 2 NADH + 2 H+ (R00286, EC 1.1.1.22). Catalysed by UDPglucose 6-dehydrogenase: PSAB_04780, PSAB_18470.
- UDP-N-acetyl-alpha-D-glucosamine <=> UDP-N-acetyl-D-mannosamine (R00420, EC 5.1.3.14). Catalysed by UDP-N-acetylglucosamine 2-epimerase (non-hydrolysing): PSAB_22530, PSAB_18895.
- D-Mannose 1-phosphate <=> GDP-mannose. GTP + D-Mannose 1-phosphate <=> Diphosphate + GDP-mannose (R00885, EC 2.7.7.13). Catalysed by mannose-1-phosphate guanylyltransferase: PSAB_04785, PSAB_18850.
- D-Glucose 1-phosphate <=> UDP-glucose. UTP + D-Glucose 1-phosphate <=> Diphosphate + UDP-glucose (R00289, EC 2.7.7.9). Catalysed by UTP--glucose-1-phosphate uridylyltransferase: PSAB_04730, PSAB_21955.
- N-Acetyl-alpha-D-glucosamine 1-phosphate => UDP-N-acetyl-alpha-D-glucosamine. UTP + N-Acetyl-alpha-D-glucosamine 1-phosphate <=> Diphosphate + UDP-N-acetyl-alpha-D-glucosamine (R00416, EC 2.7.7.23). Catalysed by bifunctional UDP-N-acetylglucosamine pyrophosphorylase / glucosamine-1-phosphate N-acetyltransferase: PSAB_00170.

Other genes on the map
- PSAB_04275: UDP-glucose 4-epimerase [K01784; EC 5.1.3.2]
- PSAB_07945: UDP-glucose 4-epimerase [K01784; EC 5.1.3.2]
- PSAB_18940: NAD dependent epimerase/dehydratase [K01784; EC 5.1.3.2]
- PSAB_18465: NAD-dependent epimerase/dehydratase [K08679; EC 5.1.3.6]
- PSAB_06530: mannose-6-phosphate isomerase, class I [K01809; EC 5.3.1.8]

Compounds on the reference map, across all species
UDP-glucose; UDP-N-acetyl-alpha-D-glucosamine; UDP-alpha-D-galactose; D-Fructose 6-phosphate; GDP-mannose; D-Glucose 1-phosphate; CMP-N-acetylneuraminate; UDP-glucuronate; UDP-N-acetyl-D-galactosamine; N-Acetylneuraminate; D-Mannose 6-phosphate; GDP-L-fucose; CDP-glucose; UDP-D-galacturonate; D-Mannose 1-phosphate; N-Acetyl-D-mannosamine; dTDP-4-dehydro-beta-L-rhamnose; dTDP-glucose; UDP-N-acetyl-D-mannosamine; CDP-4-dehydro-6-deoxy-D-glucose; GDP-4-dehydro-6-deoxy-D-mannose; CDP-abequose; UDP-L-iduronate; GDP-6-deoxy-D-talose; GDP-6-deoxy-D-mannose; dTDP-6-deoxy-beta-L-talose; dTDP-L-rhamnose; CDP-3,6-dideoxy-D-glucose; CDP-3,6-dideoxy-D-mannose; UDP-alpha-D-galactofuranose; dTDP-4-amino-4,6-dideoxy-D-glucose; CDP-4-dehydro-3,6-dideoxy-D-glucose; dTDP-4-amino-4,6-dideoxy-D-galactose; N-Acetyl-alpha-D-glucosamine 1-phosphate; UDP-N-acetyl-2-amino-2-deoxy-D-glucuronate; UDP-2-acetamido-4-dehydro-2,6-dideoxyglucose; UDP-2-acetamido-4-amino-2,4,6-trideoxy-alpha-D-glucose; dTDP-4-acetamido-4,6-dideoxy-D-glucose; UDP-N-acetyl-D-mannosaminouronate; dTDP-D-fucose; dTDP-4-oxo-6-deoxy-D-glucose; dTDP-3-oxo-6-deoxy-D-glucose; dTDP-3-amino-3,6-dideoxy-D-glucose; UDP-N-acetyl-D-galactosaminuronic acid; CDP-4-dehydro-3,6-dideoxy-D-glucose epimer; CDP-ascarylose; UDP-2,3-diacetamido-2,3-dideoxy-alpha-D-glucuronate; UDP-2,3-diacetamido-2,3-dideoxy-alpha-D-mannuronate; UDP-2-acetamido-2,6-dideoxy-beta-L-arabino-hexos-4-ulose; dTDP-3-amino-3,6-dideoxy-alpha-D-galactopyranose; dTDP-3-dehydro-6-deoxy-alpha-D-galactopyranose; UDP-4-amino-4,6-dideoxy-N-acetyl-beta-L-altrosamine; UDP-2,4-bis(acetamido)-2,4,6-trideoxy-beta-L-altropyranose; 2,4-Bis(acetamido)-2,4,6-trideoxy-beta-L-altropyranose; Pseudaminic acid; CMP-pseudaminic acid; dTDP-3-acetamido-3,6-dideoxy-alpha-D-galactopyranose; UDP-2-acetamido-3-amino-2,3-dideoxy-alpha-D-glucuronate; UDP-2-acetamido-2-deoxy-alpha-D-ribo-hex-3-uluronate; dTDP-4-acetamido-4,6-dideoxy-alpha-D-galactose; GDP-4-dehydro-3,6-dideoxy-alpha-D-mannose; GDP-beta-L-colitose; GDP-4-amino-4,6-dideoxy-alpha-D-mannose; GDP-4-acetamido-4,6-dideoxy-alpha-D-mannose; dTDP-alpha-D-fucofuranose; UDP-2-acetamido-2,6-dideoxy-beta-L-talose; UDP-2-acetamido-2,6-dideoxy-beta-L-lyxo-4-hexulose; UDP-N-acetyl-beta-L-fucosamine; UDP-2-acetamido-2-deoxy-alpha-D-galacturonamide; UDP-2,3-dideoxy-2-acetamido-3-acetamidino-alpha-D-mannuronic acid; UDP-2-acetamido-4-(D-alanylamino)-2,4,6-trideoxy-alpha-D-glucopyranose; UDP-2-acetamido-4-(D-alanylamino)-2,4,6-trideoxy-alpha-D-mannopyranose; 2-Acetamido-4-(D-alanylamino)-2,4,6-trideoxy-D-mannopyranose; 5-N-Acetyl-7-N-(D-alanyl)-legionaminic acid; CMP-5-N-acetyl-7-N-(D-alanyl)-legionaminic acid; UDP-2,4-diacetamido-2,4,6-trideoxy-beta-L-idose; UDP-2,4-diacetamido-2,4,6-trideoxy-beta-L-gulose; 2,4-Diacetamido-2,4,6-trideoxy-beta-L-gulose; 5,7-Diacetamido-3,5,7,9-tetradeoxy-L-glycero-D-galacto-non-2-ulosonic acid; CMP-5,7-diacetamido-3,5,7,9-tetradeoxy-L-glycero-D-galacto-non-2-ulosonic acid; dTDP-3-acetamido-3,6-dideoxy-alpha-D-glucose; UDP-2-acetamido-2,6-dideoxy-beta-L-mannose; UDP-2-acetamido-2,6-dideoxy-beta-L-glucose; UDP-2-acetamido-2,6-dideoxy-alpha-D-galactose; UDP-2-acetamido-2,6-dideoxy-alpha-D-glucose; UDP-2,6-dideoxy-2-acetamidino-beta-L-galactose; UDP-4-amino-4,6-dideoxy-N-acetyl-beta-L-idosamine; GDP-N-formyl-alpha-D-perosamine; UDP-2-acetamido-4-amino-2,4,6-trideoxy-D-galactose; UDP-2-acetamido-2-deoxy-L-altruronic acid

Modules complete in this genome
- dTDP-L-Rha biosynthesis, Glc-1P => dTDP-L-Rha (M00793)

Related pathways
- Amino sugar and nucleotide sugar metabolism
